Path2Models BMID000000141450: Arachidonic acid metabolism
Organism: Alteromonas sp. (strain SN2)
5 reactions and 8 genes.
The model assigns no subsystems; reactions are grouped by the KEGG pathway of their KEGG reaction, so a group may be only a fragment of its pathway. Arrows are two-way because the pipeline did not curate directions.

1. Glutathione: 15-HPETE oxidoreductase, EC 1.11.1.9
   15(S)-HPETE(1-) + 2 glutathione <-> glutathione disulfide(2-) + H2O + 15(S)-HETE(1-)  (intracellular)
   Genes: AMBT_RS07515 [ambt_07735]
   KEGG R07035

2. Glutathione: 5-HPETE oxidoreductase, EC 1.11.1.9
   2 glutathione + 5(S)-HPTE <-> glutathione disulfide(2-) + H2O + 5-hydroxy-6E,8Z,11Z,14Z-icosatetraenoate  (intracellular)
   Genes: AMBT_RS07515 [ambt_07735]
   KEGG R07034

3. Phosphatidylcholine 2-acylhydrolase, EC 3.1.1.4
   arachidonate + 1-acylglycerophosphocholine <-> a 1,2-diacyl-sn-glycero-3-phosphocholine + H2O  (intracellular)
   Genes: AMBT_RS03970 [ambt_04025] or AMBT_RS17695 [ambt_18045]
   KEGG R01317

4. (5-Glutamyl)-peptide:amino-acid 5-glutamyltransferase, EC 2.3.2.2
   H(+) + an L-amino acid + leukotriene C4 <-> 5-L-glutamyl amino acid + leukotriene D4  (intracellular)
   Genes: ggt [ambt_09035] or AMBT_RS10505 [ambt_10740] or ggt [ambt_15785] or ggt [ambt_16320] or MetaCyc_GHV1_2149_MONOMER or MetaCyc_GHV1_3280_MONOMER
   KEGG R03867

5. R05055, EC 2.3.2.-, 2.3.2.2, 3.4.13.19, 3.4.14.6
   H2O + leukotriene D4 <-> leukotriene E4(1-) + glycine  (intracellular)
   Genes: MetaCyc_GHV1_439_MONOMER
   KEGG R05055

Genes: AMBT_RS07515, AMBT_RS03970, AMBT_RS17695, ggt, AMBT_RS10505, MetaCyc_GHV1_2149_MONOMER, MetaCyc_GHV1_3280_MONOMER, MetaCyc_GHV1_439_MONOMER